LPS lipid A biosynthesis in Bacillus nakamurai

Class: Bacterial outer membrane biogenesis. Proteins placed by automatic annotation (unreviewed entries).

Member: glucosamine-1-phosphate N-acetyltransferase (EC 2.3.1.157); UDP-N-acetylglucosamine diphosphorylase (EC 2.7.7.23). Genes: glmU (AXI58_14750, A0A150F842)
  alpha-D-glucosamine 1-phosphate + acetyl-CoA = N-acetyl-alpha-D-glucosamine 1-phosphate + CoA + H(+) [RHEA:13725]
  N-acetyl-alpha-D-glucosamine 1-phosphate + UTP + H(+) = UDP-N-acetyl-alpha-D-glucosamine + diphosphate [RHEA:13509]
